L-lysine degradation via saccharopine pathway in endosymbiont of Escarpia spicata

Class: Amino-acid degradation. Proteins placed by automatic annotation (unreviewed entries).

Sub-pathway: glutaryl-CoA from L-lysine
Step 6 of 6: dihydrolipoyllysine-residue succinyltransferase (EC 2.3.1.61). Genes: DIZ78_11735 (A0A370DL41)
  N(6)-[(R)-dihydrolipoyl]-L-lysyl-[protein] + succinyl-CoA = N(6)-[(R)-S(8)-succinyldihydrolipoyl]-L-lysyl-[protein] + CoA [RHEA:15213]
